A KEGG organism pathway
Organism: Candidatus Mycalebacterium zealandia (Prokaryotes > Bacteria > Thermodesulfobacteriota > Mycalebacterium)
Derived from the reference map by orthology, which does not show that the pathway is active here.
Only part of this genome's gene assignments is listed here.

Genes:
alr (GKS04_05070): alanine racemase [K01775; EC 5.1.1.1]
murF (GKS04_00325): UDP-N-acetylmuramoyl-tripeptide--D-alanyl-D-alanine ligase [K01929; EC 6.3.2.10]
murG (GKS04_00305): UDP-N-acetylglucosamine--N-acetylmuramyl-(pentapeptide) pyrophosphoryl-undecaprenol N-acetylglucosamine transferase [K02563; EC 2.4.1.227]

Name of this pathway: Vancomycin resistance - Candidatus Mycalebacterium zealandia
KEGG pathway mzl01502
Class: Human Diseases > Drug resistance: antimicrobial
